# Biosynthesis of unsaturated fatty acids - Photobacterium gaetbulicola
KEGG pathway pgb01040
Organism: Photobacterium gaetbulicola (Prokaryotes > Bacteria > other Gammaproteobacteria > Photobacterium)
Genes are placed on KEGG's reference pathway by orthology. The organism may not use every step.
Class: Metabolism > Lipid metabolism

[Reactions]
Palmitoyl-CoA => Hexadecanoic acid. Palmitoyl-CoA + H2O <=> CoA + Hexadecanoic acid (R01274, EC 3.1.2.2, 3.1.2.20, 3.1.2.-). Catalysed by acyl-CoA thioesterase I: H744_2c1059; acyl-CoA thioesterase II: H744_2c1181; acyl-CoA thioesterase: H744_2c2720.
Stearoyl-CoA => Oleoyl-CoA. Stearoyl-CoA + 2 Ferrocytochrome b5 + Oxygen + 2 H+ <=> Oleoyl-CoA + 2 Ferricytochrome b5 + 2 H2O (R02222, EC 1.14.19.1). Catalysed by stearoyl-CoA desaturase (Delta-9 desaturase): H744_1c0777.
Palmitoyl-CoA => Palmitoleoyl-CoA. Palmitoyl-CoA + 2 Ferrocytochrome b5 + Oxygen + 2 H+ <=> Palmitoleoyl-CoA + 2 Ferricytochrome b5 + 2 H2O (R12173, EC 1.14.19.1). Catalysed by stearoyl-CoA desaturase (Delta-9 desaturase): H744_1c0777.
